Glycosylphosphatidylinositol-anchor biosynthesis in Toxoplasma gondii ME49

Class: Glycolipid biosynthesis. Proteins placed by automatic annotation (unreviewed entries).

Other members. Genes: TGME49_270220 (S8EYA3), TGME49_232180 (S8F601), TGME49_258110 (S8F741), TGME49_318370 (S8FCN9), TGME49_275568 (S8GAP4), TGME49_239748 (S8GG22), TGME49_241860 (A0A125YKK1), TGME49_299040 (A0A125YM28), TGME49_252440 (A0A125YT52), TGME49_310100 (A0A125YTS4)
